Organism: Pisum sativum
Source: MapMan bin assignment (PLAZA 5.0)

Genes assigned to this bin (2):
- Psat6g101760
- Psat6g152720

MapMan bin: Protein biosynthesis > organelle machinery > mitochondrial ribosome > large ribosomal subunit proteome > component mtRPL22
Identifier: 17.7.1.1.21
Parent bin: Protein biosynthesis > organelle machinery > mitochondrial ribosome > large ribosomal subunit proteome
